Isoprenoid biosynthesis in Fluoribacter dumoffii Tex-KL

Genome GCF_000236145.1 (Gammaproteobacteria); 9 of 18 orthologous groups present.

- GlpA, Glycerol-3-phosphate dehydrogenase (COG0578; EC 1.1.5.3): KQQ_RS08830 (WP_010653855.1, 506 aa)
- GpsA, Glycerol-3-phosphate dehydrogenase (COG0240; EC 1.1.1.94): KQQ_RS02920 (WP_010652719.1, 329 aa)
- PksG, 3-hydroxy-3-methylglutaryl CoA synthase (COG3425; EC 2.3.3.10): KQQ_RS10950 (WP_010654240.1, 375 aa)
- HMG1, Hydroxymethylglutaryl-CoA reductase (COG1257; EC 1.1.1.34): KQQ_RS10680 (WP_010654192.1, 432 aa), KQQ_RS10960 (WP_010654242.1, 430 aa)
- ERG12, Mevalonate kinase (COG1577; EC 2.7.1.36): KQQ_RS10635 (WP_010654183.1, 292 aa), KQQ_RS10685 (WP_010654193.1, 290 aa), KQQ_RS10940 (WP_010654238.1, 304 aa), KQQ_RS10945 (WP_010654239.1, 295 aa), KQQ_RS10955 (WP_010654241.1, 297 aa)
- MVD1, Mevalonate pyrophosphate decarboxylase (COG3407; EC 4.1.1.33): KQQ_RS10640 (WP_010654184.1, 316 aa)
- Idi, Isopentenyldiphosphate isomerase (COG1443; EC 5.3.3.2): KQQ_RS10930 (WP_010654236.1, 194 aa)
- LldD, Isopentenyl-diphosphate delta-isomerase (COG1304; EC 5.3.3.2): KQQ_RS00950 (WP_010652349.1, 346 aa), KQQ_RS02230 (WP_010652589.1, 383 aa), KQQ_RS12160 (WP_010654468.1, 362 aa)
- IspA, Geranylgeranyl pyrophosphate synthase (COG0142; EC 2.5.1.10): KQQ_RS02875 (WP_010652710.1, 295 aa), KQQ_RS10965 (WP_010654243.1, 299 aa), KQQ_RS12785 (WP_010654588.1, 322 aa)
Not found in this genome: DAK1 (COG2376), GldA (COG0371), ERG8 (COG3890), Dxr (COG0743), IspD (COG1211), IspE (COG1947), IspF (COG0245), IspG (COG0821), IspH (COG0761)
